One subsystem of Hypericibacter-adhaerens (paromita98/RECONSTRUCTION-OF-GENOME-SCALE-METABOLIC-MODEL), a genome-scale metabolic model of Hypericibacter adhaerens: 42 reactions and 6 genes.

1. Succinyl-CoA:acetyl-CoA C-acyltransferase, EC 2.3.1.9, 2.3.1.16
   CoA + 3-Oxoadipyl-CoA => Acetyl-CoA + Succinyl-CoA  (cytosol)
   Genes: NZ_CP042582_1_4502391_4503671 or NZ_CP042582_1_4973085_4971922
   KEGG R00829; MetaNetX MNXR94967

2. (S)-3-Hydroxybutanoyl-CoA:NAD+ oxidoreductase, EC 1.1.1.35
   NAD + (S)-3-Hydroxybutyryl-CoA <=> H+ + NADH + Acetoacetyl-CoA  (cytosol)
   Genes: NZ_CP042582_1_2038860_2039690 or NZ_CP042582_1_4930486_4931340
   KEGG R01975; MetaNetX MNXR100541

3. 3-Hydroxypropionyl-CoA hydro-lyase, EC 4.2.1.17
   3-Hydroxypropanoyl-CoA <=> H2O + Acrylyl-CoA  (cytosol)
   Genes: NZ_CP042582_1_5863069_5863842
   KEGG R03045; MetaNetX MNXR100691

4. 3-Hydroxyisopentyl-CoA hydro-lyase, EC 4.2.1.17
   3-Hydroxyisovaleryl-CoA <=> H2O + H+ + Dimethylacryloyl-CoA  (cytosol)
   Genes: NZ_CP042582_1_5863069_5863842
   KEGG R04137; MetaNetX MNXR97882

5. (S)-3-Hydroxydodecanoyl-CoA hydro-lyase, EC 4.2.1.17
   (S)-3-Hydroxydodecanoyl-CoA <=> H2O + (2E)-Dodecenoyl-CoA  (cytosol)
   Genes: NZ_CP042582_1_5863069_5863842
   KEGG R04170; MetaNetX MNXR97890

6. (2S,3S)-3-Hydroxy-2-methylbutanoyl-CoA hydro-liase, EC 4.2.1.17
   2-methyl-3-hydroxy-butyryl-CoA <=> H2O + Tiglyl-CoA  (cytosol)
   Genes: NZ_CP042582_1_5863069_5863842
   KEGG R04204; MetaNetX MNXR97894

7. Enoyl-CoA-hydratase-1, EC 4.2.1.17
   H2O + H+ + Tiglyl-CoA <=> 3-Hydroxy-2-methyl-butyryl-CoA  (cytosol)
   Genes: NZ_CP042582_1_5863069_5863842

8. (S)-3-Hydroxyisobutyryl-CoA hydro-lyase, EC 4.2.1.17
   H2O + Methacrylyl-CoA <=> (S)-3-Hydroxyisobutyryl-CoA  (cytosol)
   Genes: NZ_CP042582_1_5863069_5863842
   MetaNetX MNXR97885

9. (S)-3-Hydroxyhexadecanoyl-CoA:NAD+ oxidoreductase, EC 1.1.1.35
   NAD + (S)-3-Hydroxyhexadecanoyl-CoA <=> H+ + NADH + 3-Oxopalmitoyl-CoA  (cytosol)
   Genes: NZ_CP042582_1_2038860_2039690 or NZ_CP042582_1_4930486_4931340
   KEGG R04737; MetaNetX MNXR100548

10. (S)-3-Hydroxyhexadecanoyl-CoA hydro-lyase, EC 4.2.1.17
   (S)-3-Hydroxyhexadecanoyl-CoA <=> H2O + (2E)-Hexadecenoyl-CoA  (cytosol)
   Genes: NZ_CP042582_1_5863069_5863842
   KEGG R04738; MetaNetX MNXR97892

11. (S)-3-Hydroxydodecanoyl-CoA:NAD+ oxidoreductase, EC 1.1.1.35
   NAD + (S)-3-Hydroxydodecanoyl-CoA <=> H+ + NADH + 3-Oxododecanoyl-CoA  (cytosol)
   Genes: NZ_CP042582_1_2038860_2039690 or NZ_CP042582_1_4930486_4931340
   KEGG R04741; MetaNetX MNXR100546

12. (S)-Hydroxydecanoyl-CoA:NAD+ oxidoreductase, EC 1.1.1.35
   NAD + (S)-Hydroxydecanoyl-CoA <=> H+ + NADH + 3-Oxodecanoyl-CoA  (cytosol)
   Genes: NZ_CP042582_1_2038860_2039690 or NZ_CP042582_1_4930486_4931340
   KEGG R04743; MetaNetX MNXR100545

13. (S)-Hydroxydecanoyl-CoA hydro-lyase, EC 4.2.1.17
   (S)-Hydroxydecanoyl-CoA <=> H2O + (2E)-Decenoyl-CoA  (cytosol)
   Genes: NZ_CP042582_1_5863069_5863842
   KEGG R04744; MetaNetX MNXR97889

14. (S)-Hydroxyoctanoyl-CoA:NAD+ oxidoreductase, EC 1.1.1.35
   NAD + (S)-Hydroxyoctanoyl-CoA <=> H+ + NADH + 3-Oxooctanoyl-CoA  (cytosol)
   Genes: NZ_CP042582_1_2038860_2039690 or NZ_CP042582_1_4930486_4931340
   KEGG R04745; MetaNetX MNXR100544

15. (S)-Hydroxyoctanoyl-CoA hydro-lyase, EC 4.2.1.17
   (S)-Hydroxyoctanoyl-CoA <=> H2O + (2E)-Octenoyl-CoA  (cytosol)
   Genes: NZ_CP042582_1_5863069_5863842
   KEGG R04746; MetaNetX MNXR97888

16. (S)-Hydroxyhexanoyl-CoA:NAD+ oxidoreductase, EC 1.1.1.35
   NAD + (S)-Hydroxyhexanoyl-CoA <=> H+ + NADH + 3-Oxohexanoyl-CoA  (cytosol)
   Genes: NZ_CP042582_1_2038860_2039690 or NZ_CP042582_1_4930486_4931340
   KEGG R04748; MetaNetX MNXR100543

17. (S)-Hydroxyhexanoyl-CoA hydro-lyase, EC 4.2.1.17
   (S)-Hydroxyhexanoyl-CoA <=> H2O + (2E)-Hexenoyl-CoA  (cytosol)
   Genes: NZ_CP042582_1_5863069_5863842
   KEGG R04749; MetaNetX MNXR97886

18. 3alpha,7alpha,24-trihydroxy-5beta-cholestanoyl-CoA:NAD+ oxidoreductase, EC 1.1.1.35
   NAD + 3alpha,7alpha,24-Trihydroxy-5beta-cholestanoyl-CoA <=> H+ + NADH + 3alpha,7alpha-Dihydroxy-5beta-24-oxocholestanoyl-CoA  (cytosol)
   Genes: NZ_CP042582_1_2038860_2039690 or NZ_CP042582_1_4930486_4931340
   KEGG R04810; MetaNetX MNXR109134

19. 3alpha,7alpha,12alpha,24-tetrahydroxy-5beta-cholestanoyl-CoA:NAD+ oxidoreductase, EC 1.1.1.35
   NAD + 3alpha,7alpha,12alpha,24-Tetrahydroxy-5beta-cholestanoyl-CoA <=> H+ + NADH + 3alpha,7alpha,12alpha-Trihydroxy-5beta-24-oxocholestanoyl-CoA  (cytosol)
   Genes: NZ_CP042582_1_2038860_2039690 or NZ_CP042582_1_4930486_4931340
   KEGG R04812; MetaNetX MNXR109136

20. 3alpha,7alpha,12alpha,24-tetrahydroxy-5beta-cholestanoyl-CoA:NAD+ oxidoreductase, EC 1.1.1.35
   NAD + (24R,25R)-3alpha,7alpha,12alpha,24-Tetrahydroxy-5beta-cholestan-26- oyl-CoA <=> H+ + NADH + 3alpha,7alpha,12alpha-Trihydroxy-5beta-24-oxocholestanoyl-CoA  (cytosol)
   Genes: NZ_CP042582_1_2038860_2039690 or NZ_CP042582_1_4930486_4931340

21. (3S)-3-Hydroxyacyl-CoA:NAD+ oxidoreductase, EC 1.1.1.35
   NAD + (Hydroxymethylphenyl)succinyl-CoA <=> H+ + NADH + Benzoylsuccinyl-CoA  (cytosol)
   Genes: NZ_CP042582_1_2038860_2039690 or NZ_CP042582_1_4930486_4931340
   KEGG R05575; MetaNetX MNXR109693

22. cis-2-Methyl-5-isopropylhexa-2,5-dienoyl-CoA hydro-lyase, EC 4.2.1.17
   H2O + cis-2-Methyl-5-isopropylhexa-2,5-dienoyl-CoA <=> 3-Hydroxy-2,6-dimethyl-5-methylene-heptanoyl-CoA  (cytosol)
   Genes: NZ_CP042582_1_5863069_5863842
   KEGG R06411; MetaNetX MNXR110228

23. trans-2-Methyl-5-isopropylhexa-2,5-dienoyl-CoA hydro-lyase, EC 4.2.1.17
   H2O + trans-2-Methyl-5-isopropylhexa-2,5-dienoyl-CoA <=> 3-Hydroxy-2,6-dimethyl-5-methylene-heptanoyl-CoA  (cytosol)
   Genes: NZ_CP042582_1_5863069_5863842
   KEGG R06412; MetaNetX MNXR110229

24. (S)-3-hydroxyacyl-CoA:NAD+ oxidoreductase, EC 1.1.1.35
   H+ + NADH + 3-Oxoadipyl-CoA => NAD + (3S)-3-Hydroxyadipyl-CoA  (cytosol)
   Genes: NZ_CP042582_1_2038860_2039690 or NZ_CP042582_1_4930486_4931340
   KEGG R06941; MetaNetX MNXR100555

25. (3S)-3-hydroxyacyl-CoA hydro-lyase, EC 4.2.1.17
   H2O + 5-Carboxy-2-pentenoyl-CoA <=> H+ + (3S)-3-Hydroxyadipyl-CoA  (cytosol)
   Genes: NZ_CP042582_1_5863069_5863842
   MetaNetX MNXR110666

26. (3S)-3-Hydroxyacyl-CoA:NAD+ oxidoreductase, EC 1.1.1.35
   NAD + (S)-3-Hydroxyacyl-CoA <=> H+ + NADH + 3-Oxoacyl-CoA  (cytosol)
   Genes: NZ_CP042582_1_2038860_2039690 or NZ_CP042582_1_4930486_4931340
   KEGG R01778; MetaNetX MNXR100551

27. (3S)-3-Hydroxyacyl-CoA hydro-lyase, EC 4.2.1.17
   (S)-3-Hydroxyacyl-CoA <=> H2O + trans-2-Enoyl-CoA  (cytosol)
   Genes: NZ_CP042582_1_5863069_5863842
   KEGG R02685; MetaNetX MNXR107667

28. (3R)-3-Hydroxyacyl-CoA hydro-lyase, EC 4.2.1.17
   (R)-3-Hydroxyacyl-CoA <=> H2O + cis-2,3-Dehydroacyl-CoA  (cytosol)
   Genes: NZ_CP042582_1_5863069_5863842
   KEGG R03224; MetaNetX MNXR108030

29. (S)-3-Hydroxytetradecanoyl-CoA:NAD+ oxidoreductase, EC 1.1.1.35
   H+ + NADH + 3-Oxotetradecanoyl-CoA => NAD + (S)-3-Hydroxytetradecanoyl-CoA  (cytosol)
   Genes: NZ_CP042582_1_2038860_2039690 or NZ_CP042582_1_4930486_4931340
   KEGG R04739; MetaNetX MNXR100547

30. (S)-3-Hydroxytetradecanoyl-CoA hydro-lyase, EC 4.2.1.17
   (S)-3-Hydroxytetradecanoyl-CoA <=> H2O + (2E)-Tetradecenoyl-CoA  (cytosol)
   Genes: NZ_CP042582_1_5863069_5863842
   KEGG R04740; MetaNetX MNXR97891

31. rxn07679, EC 4.2.1.17
   3-Hydroxy-OPC8-CoA <=> H2O + trans-2-Enoyl-OPC8-CoA  (cytosol)
   Genes: NZ_CP042582_1_5863069_5863842
   KEGG R07889; MetaNetX MNXR111472

32. rxn07680, EC 1.1.1.35
   NAD + 3-Hydroxy-OPC8-CoA <=> H+ + NADH + 3-Oxo-OPC8-CoA  (cytosol)
   Genes: NZ_CP042582_1_2038860_2039690 or NZ_CP042582_1_4930486_4931340
   KEGG R07890; MetaNetX MNXR111473

33. rxn07683, EC 4.2.1.17
   3-Hydroxy-OPC6-CoA <=> H2O + trans-2-Enoyl-OPC6-CoA  (cytosol)
   Genes: NZ_CP042582_1_5863069_5863842
   KEGG R07893; MetaNetX MNXR111476

34. rxn07684, EC 1.1.1.35
   NAD + 3-Hydroxy-OPC6-CoA <=> H+ + NADH + 3-Oxo-OPC6-CoA  (cytosol)
   Genes: NZ_CP042582_1_2038860_2039690 or NZ_CP042582_1_4930486_4931340
   KEGG R07894; MetaNetX MNXR111477

35. rxn07687, EC 4.2.1.17
   3-Hydroxy-OPC4-CoA <=> H2O + trans-2-Enoyl-OPC4-CoA  (cytosol)
   Genes: NZ_CP042582_1_5863069_5863842
   KEGG R07897; MetaNetX MNXR111480

36. rxn07688, EC 1.1.1.35
   NAD + 3-Hydroxy-OPC4-CoA <=> H+ + NADH + 3-Oxo-OPC4-CoA  (cytosol)
   Genes: NZ_CP042582_1_2038860_2039690 or NZ_CP042582_1_4930486_4931340
   KEGG R07898; MetaNetX MNXR111481

37. 3-hydroxy-5-methylhex-4-enoyl-CoA hydro-lyase, EC 4.2.1.17
   H2O + (2E)-5-Methylhexa-2,4-dienoyl-CoA <=> 3-Hydroxy-5-methylhex-4-enoyl-CoA  (cytosol)
   Genes: NZ_CP042582_1_5863069_5863842
   KEGG R08093; MetaNetX MNXR111672

38. 3-hydroxy-5-methylhex-4-enoyl-CoA:NAD+ oxidoreductase, EC 1.1.1.35
   NAD + 3-Hydroxy-5-methylhex-4-enoyl-CoA <=> H+ + NADH + 5-Methyl-3-oxo-4-hexenoyl-CoA  (cytosol)
   Genes: NZ_CP042582_1_2038860_2039690 or NZ_CP042582_1_4930486_4931340
   KEGG R08094; MetaNetX MNXR111673

39. 3-hydroxyacyl-CoA dehydratase (3-hydroxyoctadecanoyl-CoA), EC 4.2.1.17
   (S)-3-Hydroxyoctadecanoyl-CoA <=> H2O + (2E)-Octadecenoyl-CoA  (cytosol)
   Genes: NZ_CP042582_1_5863069_5863842

40. 3-hydroxyacyl-CoA dehydrogenase (3-oxooctadecanoyl-CoA), EC 1.1.1.35
   NAD + (S)-3-Hydroxyoctadecanoyl-CoA => H+ + NADH + 3-Oxostearoyl-CoA  (cytosol)
   Genes: NZ_CP042582_1_2038860_2039690 or NZ_CP042582_1_4930486_4931340

41. Enoyl-CoA hydratase, EC 4.2.1.17
   H2O + H+ + Methacrylyl-CoA <=> 3-Hydroxyisobutyryl-CoA  (cytosol)
   Genes: NZ_CP042582_1_5863069_5863842

42. 3-Hydroxy-2-methylpropanoate:NAD+ oxidoreductase, EC 1.1.1.35
   NAD + (2R)-3-hydroxy-2-methylpropanoate <=> H+ + NADH + (2S)-2-methyl-3-oxopropanoate  (cytosol)
   Genes: NZ_CP042582_1_2038860_2039690 or NZ_CP042582_1_3379405_3378527 or NZ_CP042582_1_4930486_4931340

Subsystem: benzoyl-CoA degradation I (aerobic)